Glycerolipid metabolism - Colossoma macropomum (tambaqui)
KEGG pathway cmao00561
Organism: Colossoma macropomum (tambaqui) (Eukaryotes > Animals > Fishes > Characiformes)
Projected from a reference pathway through KEGG orthologs, so not all of it need apply to this organism.
Class: Metabolism > Lipid metabolism

## Triacylglycerol biosynthesis (module M00089, complete in this genome)
1) sn-Glycerol 3-phosphate => 1-Acyl-sn-glycerol 3-phosphate. sn-Glycerol 3-phosphate + Acyl-CoA <=> 1-Acyl-sn-glycerol 3-phosphate + CoA (R00851, EC 2.3.1.15). Catalysed by glycerol-3-phosphate O-acyltransferase 1/2: gpat2 (118814042), gpam (118809399); glycerol-3-phosphate O-acyltransferase 3/4: gpat4 (118824894), 118813314, gpat3 (118820135), agpat9l (118826973).
2) 1-Acyl-sn-glycerol 3-phosphate => Phosphatidate. Phosphatidate + CoA <=> 1-Acyl-sn-glycerol 3-phosphate + Acyl-CoA (R02241, EC 2.3.1.51). Catalysed by lysophosphatidate acyltransferase: agpat2 (118819971); lysocardiolipin and lysophospholipid acyltransferase: lclat1 (118810975); lysophospholipid acyltransferase 1/2: mboat2a (118823573), mboat2b (118815629), mboat1 (118821697); lysophosphatidic acid acyltransferase / lysophosphatidylinositol acyltransferase: agpat4 (118816781), agpat3 (118803008); lysophosphatidiate acyltransferase: agpat5 (118810150).
3) Phosphatidate => 1,2-Diacyl-sn-glycerol. Phosphatidate + H2O <=> 1,2-Diacyl-sn-glycerol + Orthophosphate (R02239, EC 3.1.3.4). Catalysed by phospholipid phosphatase: ppap2d (118806079), plpp2b (118818929), plpp1a (118824723), plpp1b (118813443), 118825985, plpp3 (118815458), plpp2a (118797233); phosphatidate phosphatase LPIN: lpin1 (118823353), zgc:123305 (118808384), lpin2 (118826463), 118826757, si:ch73-21k16.1 (118815171); diacylglycerol diphosphate phosphatase / phosphatidate phosphatase: plpp4 (118810107), plpp5 (118824315).
4) 1,2-Diacyl-sn-glycerol => Triacylglycerol. Triacylglycerol + CoA <=> 1,2-Diacyl-sn-glycerol + Acyl-CoA (R02251, EC 2.3.1.20). Catalysed by diacylglycerol O-acyltransferase 1: dgat1a (118806152), dgat1b (118817116); diacylglycerol O-acyltransferase 2: dgat2 (118824300), mogat3b (118803831).

## Acylglycerol degradation (module M00098, complete in this genome)
1) Triacylglycerol => 1,2-Diacyl-sn-glycerol. Triacylglycerol + H2O <=> 1,2-Diacyl-sn-glycerol + Fatty acid (R02250, EC 3.1.1.3). Catalysed by bile salt-stimulated lipase: cel.2 (118820346); patatin-like phospholipase domain-containing protein 3: pnpla3 (118812567); pancreatic lipase-related protein 1: 118810371; patatin-like phospholipase domain-containing protein 2: pnpla2 (118811911); hepatic triacylglycerol lipase: lipca (118817576), lipcb (118811816); endothelial lipase: lipg (118813031).
2) 1,2-Diacyl-sn-glycerol => 1-Acylglycerol. 1,2-Diacyl-sn-glycerol + H2O <=> 1-Acylglycerol + Fatty acid (R02687, EC 3.1.1.3). Catalysed by bile salt-stimulated lipase: cel.2; patatin-like phospholipase domain-containing protein 3: pnpla3; pancreatic lipase-related protein 1: 118810371; patatin-like phospholipase domain-containing protein 2: pnpla2; hepatic triacylglycerol lipase: lipca, lipcb; endothelial lipase: lipg.
3) 1-Acylglycerol => Glycerol. 1-Acylglycerol + H2O <=> Glycerol + Fatty acid (R01351, EC 3.1.1.23). Catalysed by acylglycerol lipase: mgll (118813667); abhydrolase domain-containing protein 16A: abhd16a (118824548).

## Further reactions
Glycerol => sn-Glycerol 3-phosphate. ATP + Glycerol <=> ADP + sn-Glycerol 3-phosphate (R00847, EC 2.7.1.30). Catalysed by glycerol kinase: gk (118798091), 118803183.
1-Acylglycerol => 1-Acyl-sn-glycerol 3-phosphate. ATP + 1-Acylglycerol <=> ADP + 1-Acyl-sn-glycerol 3-phosphate (R02757, EC 2.7.1.94). Catalysed by acylglycerol kinase: agk (118818107).
1-Acylglycerol => 1,2-Diacyl-sn-glycerol. Acyl-CoA + 1-Acylglycerol <=> CoA + 1,2-Diacyl-sn-glycerol (R03755, EC 2.3.1.22). Catalysed by 2-acylglycerol O-acyltransferase 2: mogat3a (118822435), mogat2 (118824822).
1,2-Diacyl-sn-glycerol => Phosphatidate. ATP + 1,2-Diacyl-sn-glycerol <=> ADP + Phosphatidate (R02240, EC 2.7.1.107). Catalysed by diacylglycerol kinase (ATP): 118798374, dgkza (118817361), dgkab (118799528), dgkzb (118811894), dgki (118812426), si:dkey-172j4.3 (118825490), dgke (118808602), dgkh (118804693), 118821172, dgkg (118805087), dgkaa (118821945).
Triacylglycerol => Fatty acid + 1,2-Diacyl-sn-glycerol. Glycerol + Fatty acid <=> Triacylglycerol (R01350, EC 3.1.1.34). Catalysed by lipoprotein lipase: lpl2a (118818927), lpla (118819290), lplb (118797146).
1-Acylglycerol => 1,2-Diacyl-sn-glycerol. 2,3-Dehydroacyl-CoA + 1-Acylglycerol <=> CoA + 1,2-Diacyl-sn-glycerol (R03756, EC 2.3.1.22). Catalysed by 2-acylglycerol O-acyltransferase 2: mogat3a, mogat2.
Glycerone => Glycerone phosphate. ATP + Glycerone <=> ADP + Glycerone phosphate (R01011, EC 2.7.1.29). Catalysed by triose/dihydroxyacetone kinase / FAD-AMP lyase (cyclizing): tkfc (118825458).
Glycerol <=> D-Glyceraldehyde. Glycerol + NAD+ <=> D-Glyceraldehyde + NADH + H+ (R01036, EC 1.1.1.21). Catalysed by aldehyde reductase: 118812638, 118812639.
D-Glyceraldehyde <=> D-Glycerate. D-Glyceraldehyde + NAD+ + H2O <=> D-Glycerate + NADH + H+ (R01752, EC 1.2.1.3). Catalysed by aldehyde dehydrogenase (NAD+): aldh3a1 (118800928), aldh3a2a (118800943), aldh3a2b (118819672), 118826850, aldh16a1 (118821123); aldehyde dehydrogenase family 9 member A1: aldh9a1a.1 (118813734), aldh9a1b (118826290); aldehyde dehydrogenase family 7 member A1: aldh7a1 (118824520).
D-Glycerate => 2-Phospho-D-glycerate. D-Glycerate + ATP <=> 2-Phospho-D-glycerate + ADP (R08572, EC 2.7.1.165). Catalysed by glycerate 2-kinase: glyctk (118808572).
Glycerol <=> D-Glyceraldehyde. Glycerol + NADP+ <=> D-Glyceraldehyde + NADPH + H+ (R01041, EC 1.1.1.2, 1.1.1.21). Catalysed by alcohol dehydrogenase (NADP+): akr1a1b (118808165), akr1a1a (118827619); aldehyde reductase: 118812638, 118812639.

## Compounds on the reference map, across all species
UDP-glucose; Acyl-CoA; sn-Glycerol 3-phosphate; D-Glucose 1-phosphate; Glycerone phosphate; Glycerol; Fatty acid; Acyl-[acyl-carrier protein]; Glycerone; 3-Phospho-D-glycerate; D-Glycerate; Phosphatidate; Triacylglycerol; D-Glyceraldehyde; 2-Phospho-D-glycerate; 1,2-Diacyl-sn-glycerol; 1-Acyl-sn-glycerol 3-phosphate; 3-Hydroxypropanal; 1-Acylglycerol; Acyl phosphate; Propane-1,3-diol; 1,2-Diacyl-3-beta-D-galactosyl-sn-glycerol; 3-D-Glucosyl-1,2-diacylglycerol; 2-Acyl-3-O-(beta-D-galactosyl)-sn-glycerol; 1,2-Diacyl-3-[3-(alpha-D-N-acetylneuraminyl)-beta-D-galactosyl]-sn-glycerol; 3-beta-D-Galactosyl-sn-glycerol; Digalactosyl-diacylglycerol; Acyl1-monogalactosyl-diacylglycerol; Diglucosyldiacylglycerol; Glycerophosphoglycoglycerolipid; Lipoteichoic acid; 1,2-Diacyl-3-alpha-D-glucosyl-sn-glycerol; alpha-Kojibiosyldiacylglycerol; UDP-6-sulfoquinovose; Sulfoquinovosyldiacylglycerol; Glycerophosphoglycoglycerolipid; Lipoteichoic acid; 1,2-Diacyl-3-O-[beta-D-galactosyl-(1->6)-beta-D-galactosyl]-sn-glycerol

## Modules complete in this genome
Acylglycerol degradation (M00098)
Triacylglycerol biosynthesis (M00089)

## Related pathways
Glycolysis / Gluconeogenesis; Fatty acid degradation; Glycerophospholipid metabolism
